DNA replication in Bifidobacterium anseris

Class: Genetic information processing. Proteins placed by automatic annotation (unreviewed entries).

Member: ribonucleoside-diphosphate reductase (EC 1.17.4.1). Genes: CGZ88_1378 (A0A2N5IY52), CGZ88_1379 (A0A2N5IY72)
  a 2'-deoxyribonucleoside 5'-diphosphate + [thioredoxin]-disulfide + H2O = a ribonucleoside 5'-diphosphate + [thioredoxin]-dithiol [RHEA:23252]
